MapMan bin: Photosynthesis > photophosphorylation > photosystem II > PS-II complex > reaction center complex > cytochrome b559 heterodimer > component alpha/PsbE
Species: Amborella trichopoda
Database: MapMan bin assignment (PLAZA 5.0)
Identifier: 1.1.1.2.1.5.1
Parent bin: Photosynthesis > photophosphorylation > photosystem II > PS-II complex > reaction center complex > cytochrome b559 heterodimer

Genes assigned to this bin (1):
- ATR0303G004
